NAD(+) biosynthesis in Spizella passerina

Class: Cofactor biosynthesis. Proteins placed by automatic annotation (unreviewed entries).

Sub-pathway: nicotinate D-ribonucleotide from nicotinate
Step 1 of 1: nicotinate phosphoribosyltransferase (EC 6.3.4.21). Genes: Naprt (SPIPAS_R09543, A0A852K388)
  5-phospho-alpha-D-ribose 1-diphosphate + nicotinate + ATP + H2O = nicotinate beta-D-ribonucleotide + ADP + phosphate + diphosphate [RHEA:36163]

Sub-pathway: deamido-NAD(+) from nicotinate D-ribonucleotide
Step 1 of 1: nicotinate-nucleotide adenylyltransferase (EC 2.7.7.18); nicotinamide-nucleotide adenylyltransferase (EC 2.7.7.1). Genes: Nmnat1 (SPIPAS_R02704, A0A852JXW7), Nmnat3 (SPIPAS_R07962, A0A852JYX2)
  nicotinate beta-D-ribonucleotide + ATP + H(+) = deamido-NAD(+) + diphosphate [RHEA:22860]
  beta-nicotinamide D-ribonucleotide + ATP + H(+) = diphosphate + NAD(+) [RHEA:21360]

Not placed at a step:
Other members. Genes: Nadsyn1 (SPIPAS_R08792, A0A852K0R9)
